# Pantothenate and CoA biosynthesis - Enterococcus sp. SB12
KEGG pathway enq00770
Organism: Enterococcus sp. SB12 (Prokaryotes > Bacteria > Bacilli > Enterococcus)
The steps and any description are KEGG's general ones. This genome's genes are matched to them by orthology.
Only part of this genome's gene assignments is listed here.
Class: Metabolism > Metabolism of cofactors and vitamins

## Coenzyme A biosynthesis, pantothenate => CoA (module M00120, complete in this genome)
1) Pantothenate => D-4'-Phosphopantothenate. ATP + Pantothenate <=> ADP + D-4'-Phosphopantothenate (R03018, EC 2.7.1.33). Catalysed by type I pantothenate kinase: coaA (RBL01_000150).
2) D-4'-Phosphopantothenate => (R)-4'-Phosphopantothenoyl-L-cysteine. CTP + D-4'-Phosphopantothenate + L-Cysteine <=> CMP + Diphosphate + (R)-4'-Phosphopantothenoyl-L-cysteine (R04231, EC 6.3.2.5). Catalysed by phosphopantothenate---cysteine ligase (CTP): RBL01_003180.
3) (R)-4'-Phosphopantothenoyl-L-cysteine => Pantetheine 4'-phosphate. (R)-4'-Phosphopantothenoyl-L-cysteine <=> Pantetheine 4'-phosphate + CO2 (R03269, EC 4.1.1.36). Catalysed by phosphopantothenoylcysteine decarboxylase: coaC (RBL01_003175).
4) Pantetheine 4'-phosphate <=> Dephospho-CoA. ATP + Pantetheine 4'-phosphate <=> Diphosphate + Dephospho-CoA (R03035, EC 2.7.7.3). Catalysed by pantetheine-phosphate adenylyltransferase: coaD (RBL01_007305).
5) Dephospho-CoA => CoA. ATP + Dephospho-CoA <=> ADP + CoA (R00130, EC 2.7.1.24). Catalysed by dephospho-CoA kinase: coaE (RBL01_005485).

## Further reactions
L-Valine <=> 3-Methyl-2-oxobutanoic acid. L-Valine + 2-Oxoglutarate <=> 3-Methyl-2-oxobutanoic acid + L-Glutamate (R01214, EC 2.6.1.42). Catalysed by branched-chain amino acid aminotransferase: RBL01_007040.
CoA + Apo-[acyl-carrier protein] => Acyl-carrier protein + Adenosine 3',5'-bisphosphate. CoA + Apo-[acyl-carrier protein] <=> Adenosine 3',5'-bisphosphate + Acyl-carrier protein (R01625, EC 2.7.8.7). Catalysed by holo-[acyl-carrier protein] synthase: acpS (RBL01_000890).
Pyruvate => (S)-2-Acetolactate. (S)-2-Acetolactate + CO2 <=> 2 Pyruvate (R00226, EC 2.2.1.6). Catalysed by acetolactate synthase I/II/III large subunit: alsS (RBL01_004450).
Pantetheine => Pantetheine 4'-phosphate. ATP + Pantetheine <=> ADP + Pantetheine 4'-phosphate (R02971, EC 2.7.1.33). Catalysed by type I pantothenate kinase: coaA.
N-((R)-Pantothenoyl)-L-cysteine => (R)-4'-Phosphopantothenoyl-L-cysteine. ATP + N-((R)-Pantothenoyl)-L-cysteine <=> ADP + (R)-4'-Phosphopantothenoyl-L-cysteine (R04391, EC 2.7.1.33). Catalysed by type I pantothenate kinase: coaA.

## Modules complete in this genome
Coenzyme A biosynthesis, pantothenate => CoA (M00120)
